Enzyme: Klk1
Organism: Mus musculus (translated from human by orthology)
Modification: cleavage
Protein name: Kallikrein-1

Substrates and sites (the sources may list a subunit or partner of the modifying enzyme):
1. Igfbp3: Arg160 [HPRD; PMID 7538844]
2. Serpina3m: Leu385 [HPRD; PMID 10209959]
3. Serpina5: Arg374 [HPRD; PMID 10209959]